Organism: Leptolyngbya boryana NIES-2135. Proteins placed by automatic annotation (unreviewed entries).

Member: glucose-1-phosphate adenylyltransferase (EC 2.7.7.27). Genes: glgC (NIES2135_43410, A0A1Z4JL85)
  alpha-D-glucose 1-phosphate + ATP + H(+) = ADP-alpha-D-glucose + diphosphate [RHEA:12120]
Member: starch synthase (EC 2.4.1.21). Genes: glgA (NIES2135_04180, A0A1Z4JA28), glgA (NIES2135_18220, A0A1Z4JE41)
  [(1->4)-alpha-D-glucosyl](n) + ADP-alpha-D-glucose = [(1->4)-alpha-D-glucosyl](n+1) + ADP + H(+) [RHEA:18189]
Other members. Genes: glgB (NIES2135_17020, A0A1Z4JDL3)

Pathway: glycogen biosynthesis (glycan biosynthesis) in Leptolyngbya boryana NIES-2135.
